cinnamoyl-CoA biosynthesis

Organism: Saccharum spontaneum
Source: WildsugarcaneCyc enzyme list, placed on PMN pathways by enzyme name (computationally predicted pathway/genome database)

Identifier: PWY-6457
Synonyms: (E)-cinnamoyl-CoA biosynthesis; trans-cinnamoyl-coenzyme A biosynthesis; cinnamoyl-CoA biosynthesis
Pathway class: Aromatic Compound Biosynthesis; Cinnamate Biosynthesis
Linked pathways: salicylate -> volatile benzenoid biosynthesis I (ester formation); benzoyl-CoA -> volatile benzenoid biosynthesis I (ester formation)
Evidence in the reference record: experimental
References: PMID 12502351, 12082112, 12511484, 19896942

Summary (from the reference record of this pathway):
General Background (E)-cinnamoyl-CoA and the closely related compound, 4-coumaroyl-CoA are important precursors to a number of compound classes, including phenylpropanoids, flavonoids, and volatile benzenoids in plants and polyketides in plants and bacteria [PMID 12502351, 19258320]. Members of these classes can play many roles, for instance as defense, signaling, pigment, and aroma compounds. About This Pathway Both (E)-cinnamoyl-CoA and 4-coumaroyl-CoA are derived from trans-cinnamate produced from L-phenylalanine by the activity of a phenylalanine ammonia lysase (PAL). Their only structural difference is the presence of a hydroxyl group in the 4-position on the benzene ring. If the hydroxyl group is added directly to trans-cinnamate, then 4-coumaroyl-CoA can be made without a (E)-cinnamoyl-CoA intermediate (see phenylpropanoid biosynthesis, initial reactions and phenylpropanoid biosynthesis). However, as shown in this pathway, trans-cinnamate can be also be a direct substrate for a CoA ligase. In some cases, the (E)-cinnamoyl-CoA generated by this enzyme may be used directly in secondary metabolic pathways (e.g. benzoate biosynthesis I (CoA-dependent, β-oxidative), pinobanksin biosynthesis), however, it may also be used to produce 4-coumaroyl-CoA through a late hydroxylation (e.g. curcuminoid biosynthesis). Although PAL has been well-characterized in plants since its initial discovery in 1961 [PMID 14458851], it wasn't until much later than an enzyme believed to be responsible for catalyzing the second step in this pathway was first identified in bacteria [PMID 12502351]. In plants, the first step in this pathway is often rate limiting, for example, in the production of flavonoids. Therefore, expression levels and activity levels of PAL are often highly regulated and changes are induced by different stresses (rev. in [PMID 17612622], ex. in [PMID 16456646]).

Reaction steps:
1. L-phenylalanine => trans-cinnamate + ammonium (EC 4.3.1.25, 4.3.1.24; PHENYLALANINE-AMMONIA-LYASE-RXN)
   enzyme: phenylalanine ammonia-lyase, encoded by SSPON.04G0008040-3C, SSPON.04G0008040-6P, SSPON.04G0008060-3C, SSPON.04G0008070-3C, SSPON.04G0032220-1C, SSPON.04G0032230-1C, SSPON.04G0008040-11P, SSPON.04G0008040-4D, SSPON.04G0008040-8P, SSPON.04G0008040-9P, SSPON.04G0008040-4P, SSPON.05G0007010-1A, SSPON.04G0008040-5P, SSPON.05G0007010-2B, SSPON.04G0008040-7P, SSPON.05G0007010-3C, SSPON.04G0008040-10P, SSPON.05G0007010-4D, SSPON.04G0008040-1A, SSPON.04G0008040-1P, SSPON.04G0008040-1T, SSPON.04G0008040-2P, SSPON.04G0008040-3P, SSPON.04G0008050-1A, SSPON.04G0008060-1A, SSPON.04G0008040-2B, SSPON.04G0008060-2B, SSPON.04G0024420-1B
2. trans-cinnamate + coenzyme A + ATP => (E)-cinnamoyl-CoA + AMP + diphosphate (EC 6.2.1; RXN-2001)
   enzyme: cinnamate:CoA ligase, encoded by SSPON.01G0034480-3D, SSPON.01G0034480-1B, SSPON.01G0034530-1B, SSPON.01G0034480-1P, SSPON.01G0034480-2C

Genes (33): SSPON.04G0008040-3C, SSPON.04G0008040-6P, SSPON.04G0008060-3C, SSPON.04G0008070-3C, SSPON.04G0032220-1C, SSPON.04G0032230-1C, SSPON.04G0008040-11P, SSPON.04G0008040-4D, SSPON.04G0008040-8P, SSPON.04G0008040-9P, SSPON.04G0008040-4P, SSPON.05G0007010-1A, SSPON.04G0008040-5P, SSPON.05G0007010-2B, SSPON.04G0008040-7P, SSPON.05G0007010-3C, SSPON.04G0008040-10P, SSPON.05G0007010-4D, SSPON.04G0008040-1A, SSPON.04G0008040-1P, SSPON.04G0008040-1T, SSPON.04G0008040-2P, SSPON.04G0008040-3P, SSPON.04G0008050-1A, SSPON.04G0008060-1A, SSPON.04G0008040-2B, SSPON.04G0008060-2B, SSPON.04G0024420-1B, SSPON.01G0034480-3D, SSPON.01G0034480-1B, SSPON.01G0034530-1B, SSPON.01G0034480-1P, SSPON.01G0034480-2C
